A KEGG organism pathway
Organism: Miniopterus natalensis (Natal long-fingered bat) (Eukaryotes > Animals > Mammals > Chiroptera)
Genes are placed on KEGG's reference pathway by orthology. The organism may not use every step.

Interactions and regulation (reference wiring, genes placed by orthology)
* GSTP1/107537399 [GSTP] has lost its interaction with 2-Amino-1-methyl-6-phenylimidazo[4,5-b]pyridine.
* CDKN1B has lost its interaction with the complex of CDK2 + CCNE2/CCNE1.
* The complex of CDK2 + CCNE2/CCNE1 phosphorylates RB1.
* PTEN has lost its interaction with Phosphatidylinositol-3,4,5-trisphosphate.
* NKX2-6 has lost its interaction with AKT3/AKT2/AKT1.
* AKT3/AKT2/AKT1 activates MDM2, CHUK/IKBKB/IKBKG and MTOR by phosphorylation.
* AKT3/AKT2/AKT1 inhibits CASP9, BAD, FOXO1, CDKN1A, CDKN1B and GSK3B by phosphorylation.
* CHUK/IKBKB/IKBKG phosphorylates NFKBIA.
* MDM2 inhibits TP53/107538830 [TP53].
* GSK3B inhibits ATF4 group (ATF4, CREB1, CREB5, CREB3L3, CREB3L1, CREB3L4, CREB3L2, CREB3) and CTNNB1 by phosphorylation.
* ATF4 group inhibits EP300/CREBBP.
* EP300/CREBBP has lost its interaction with TP53/107538830 [TP53].
* CTNNB1 inhibits EP300/CREBBP.
* CTNNB1 activates TCF7 group (TCF7, TCF7L1, TCF7L2, LEF1).
* TCF7 group induces expression of CCND1.
* E2F1/E2F2/E2F3 dissociates from RB1.
* EGF group (EGF, PDGFA, PDGFB, PDGFC, PDGFD, IGF1) activates EGFR group (EGFR, FGFR1, PDGFRA, ERBB2, INSRR, IGF1R, PDGFRB, FGFR2).
* EGFR group activates PIK3CB group (PIK3CB, PIK3CD, PIK3CA, PIK3R3, PIK3R1, PIK3R2) and GRB2.
* PIK3CB group activates PDPK1 and AKT3/AKT2/AKT1 via Phosphatidylinositol-3,4,5-trisphosphate.
* PDPK1 activates AKT3/AKT2/AKT1 by phosphorylation.
* GRB2 activates SOS2/SOS1.
* SOS2/SOS1 activates HRAS/KRAS/NRAS.
* HRAS/KRAS/NRAS activates BRAF/RAF1/ARAF.
* BRAF/RAF1/ARAF activates MAP2K1/MAP2K2 by phosphorylation.
* MAP2K1/MAP2K2 activates MAPK1/MAPK3 by phosphorylation.
* MAPK1/MAPK3 acts indirectly on AR.
* NFKB1/RELA dissociates from NFKBIA.
* NFKB1/RELA induces expression of BCL2.
* Dihydrotestosterone activates the complex of AR + HSP90AA1/HSP90AB1/HSP90B1.
* The complex of AR + HSP90AA1/HSP90AB1/HSP90B1 activates AR.
* Testosterone activates the complex of AR + HSP90AA1/HSP90AB1/HSP90B1.
* Progesterone/Flutamide/Estradiol-17beta activates the complex of AR + HSP90AA1/HSP90AB1/HSP90B1.

Genes
* PIK3CB (107532628): phosphatidylinositol 4,5-bisphosphate 3-kinase catalytic subunit beta isoform isoform X1 [K00922; EC 2.7.1.153]
* PIK3CD (107538463): phosphatidylinositol 4,5-bisphosphate 3-kinase catalytic subunit delta isoform [K00922; EC 2.7.1.153]
* PIK3CA (107541106): phosphatidylinositol 4,5-bisphosphate 3-kinase catalytic subunit alpha isoform [K00922; EC 2.7.1.153]
* PTEN (107543303): phosphatidylinositol 3,4,5-trisphosphate 3-phosphatase and dual-specificity protein phosphatase PTEN isoform X1 [K01110; EC 3.1.3.16, 3.1.3.48, 3.1.3.67]
* PLAT (107523945): tissue-type plasminogen activator [K01343; EC 3.4.21.68]
* PLAU (107545793): urokinase-type plasminogen activator [K01348; EC 3.4.21.73]
* 107532386: stromelysin-1-like [K01394; EC 3.4.24.17]
* MMP9 (107530893): matrix metalloproteinase-9 [K01403; EC 3.4.24.35]
* CTNNB1 (107524266): catenin beta-1 [K02105]
* BAD (107539805): bcl2-associated agonist of cell death [K02158]
* BCL2 (107545431): apoptosis regulator Bcl-2 [K02161]
* CDK2 (107538223): cyclin-dependent kinase 2 isoform X1 [K02206; EC 2.7.11.22]
* NFKB1 (107545508): nuclear factor NF-kappa-B p105 subunit isoform X1 [K02580]
* TCF7 (107525397): transcription factor 7 isoform X1 [K02620]
* PIK3R3 (107526728): phosphatidylinositol 3-kinase regulatory subunit gamma [K02649]
* PIK3R1 (107529317): phosphatidylinositol 3-kinase regulatory subunit alpha isoform X1 [K02649]
* PIK3R2 (107535325): phosphatidylinositol 3-kinase regulatory subunit beta [K02649]
* HRAS (107542351): GTPase HRas isoform X1 [K02833]
* GSK3B (107527219): glycogen synthase kinase-3 beta isoform X1 [K03083; EC 2.7.11.26]
* SOS2 (107525851): son of sevenless homolog 2 [K03099]
* SOS1 (107541780): son of sevenless homolog 1 isoform X1 [K03099]
* HSP90AA1 (107536502): heat shock protein HSP 90-alpha [K04079]
* HSP90AB1 (107536915): heat shock protein HSP 90-beta [K04079]
* EGF (107534373): pro-epidermal growth factor [K04357]
* PDGFA (107543141): platelet-derived growth factor subunit A [K04359]
* EGFR (107525996): epidermal growth factor receptor isoform X1 [K04361; EC 2.7.10.1]
* FGFR1 (107535065): fibroblast growth factor receptor 1 isoform X1 [K04362; EC 2.7.10.1]
* PDGFRA (107532710): platelet-derived growth factor receptor alpha isoform X1 [K04363; EC 2.7.10.1]
* GRB2 (107536618): growth factor receptor-bound protein 2 isoform X1 [K04364]
* BRAF (107531103): serine/threonine-protein kinase B-raf isoform X1 [K04365; EC 2.7.11.1]
* RAF1 (107534729): RAF proto-oncogene serine/threonine-protein kinase [K04366; EC 2.7.11.1]
* MAP2K1 (107533801): dual specificity mitogen-activated protein kinase kinase 1 [K04368; EC 2.7.12.2]
* MAP2K2 (107525695): dual specificity mitogen-activated protein kinase kinase 2 [K04369; EC 2.7.12.2]
* MAPK1 (107530451): mitogen-activated protein kinase 1 [K04371; EC 2.7.11.24]
* MAPK3 (107541504): LOW QUALITY PROTEIN: mitogen-activated protein kinase 3 [K04371; EC 2.7.11.24]
* ATF4 (107531265): cyclic AMP-dependent transcription factor ATF-4 [K04374]
* IL1R2 (107532703): LOW QUALITY PROTEIN: interleukin-1 receptor type 2 [K04387]
* CASP9 (107531542): caspase-9 [K04399; EC 3.4.22.62]
* 107538830: LOW QUALITY PROTEIN: cellular tumor antigen p53-like [K04451]
* TP53 (107544572): cellular tumor antigen p53 [K04451]
* AKT3 (107528331): RAC-gamma serine/threonine-protein kinase isoform X1 [K04456; EC 2.7.11.1]
* AKT2 (107534199): RAC-beta serine/threonine-protein kinase isoform X1 [K04456; EC 2.7.11.1]
* AKT1 (107542383): RAC-alpha serine/threonine-protein kinase [K04456; EC 2.7.11.1]
* CHUK (107542599): inhibitor of nuclear factor kappa-B kinase subunit alpha isoform X1 [K04467; EC 2.7.11.10]
* TCF7L1 (107528616): transcription factor 7-like 1 [K04490]
* TCF7L2 (107536455): transcription factor 7-like 2 isoform X1 [K04491]
* LEF1 (107538292): lymphoid enhancer-binding factor 1 isoform X1 [K04492]
* EP300 (107531280): histone acetyltransferase p300 [K04498; EC 2.3.1.48]
* CREBBP (107535781): CREB-binding protein isoform X1 [K04498; EC 2.3.1.48]
* CCND1 (107537434): G1/S-specific cyclin-D1 [K04503]
* GRM1 (107545737): metabotropic glutamate receptor 1 isoform X1 [K04603]
* GRM5 (107532400): metabotropic glutamate receptor 5 [K04604]
* NFKBIA (107526117): NF-kappa-B inhibitor alpha [K04734]
* RELA (107533544): transcription factor p65 [K04735]
* ERBB2 (107529006): receptor tyrosine-protein kinase erbB-2 [K05083; EC 2.7.10.1]
* INSRR (107543909): insulin receptor-related protein [K05086; EC 2.7.10.1]
* IGF1R (107527774): insulin-like growth factor 1 receptor isoform X1 [K05087; EC 2.7.10.1]
* PDGFRB (107535230): platelet-derived growth factor receptor beta isoform X1 [K05089; EC 2.7.10.1]
* FGFR2 (107532684): fibroblast growth factor receptor 2 isoform X1 [K05093; EC 2.7.10.1]
* PDGFC (107527538): platelet-derived growth factor C isoform X1 [K05450]
* PDGFD (107532411): platelet-derived growth factor D isoform X1 [K05450]
* IGF1 (107545147): insulin-like growth factor I isoform X1 [K05459]
* CREB1 (107524712): cyclic AMP-responsive element-binding protein 1 isoform X1 [K05870]
* PDPK1 (107533364): 3-phosphoinositide-dependent protein kinase 1 [K06276; EC 2.7.11.1]
* RB1 (107531399): retinoblastoma-associated protein isoform X1 [K06618]
* E2F3 (107539632): transcription factor E2F3 isoform X1 [K06620]
* CDKN1B (107525363): cyclin-dependent kinase inhibitor 1B [K06624]
* CDKN1A (107545578): cyclin-dependent kinase inhibitor 1 [K06625]
* CCNE2 (107534117): G1/S-specific cyclin-E2 [K06626]
* CCNE1 (107535865): G1/S-specific cyclin-E1 isoform X1 [K06626]
* MDM2 (107526860): E3 ubiquitin-protein ligase Mdm2 isoform X1 [K06643; EC 2.3.2.27]
* FOXO1 (107537551): forkhead box protein O1 [K07201]
* MTOR (107540994): serine/threonine-protein kinase mTOR [K07203; EC 2.7.11.1]
* IKBKB (107523913): inhibitor of nuclear factor kappa-B kinase subunit beta isoform X1 [K07209; EC 2.7.11.10]
* IKBKG (107544156): NF-kappa-B essential modulator [K07210]
* KRAS (107525258): GTPase KRas [K07827]
* NRAS (107545303): GTPase NRas [K07828]
* AR (107530204): androgen receptor isoform X1 [K08557]
* ARAF (107541381): serine/threonine-protein kinase A-Raf [K08845; EC 2.7.11.1]
* CREB5 (107544390): cyclic AMP-responsive element-binding protein 5 isoform X1 [K09047]
* CREB3L3 (107525737): cyclic AMP-responsive element-binding protein 3-like protein 3 isoform X1 [K09048]
* CREB3L1 (107530327): cyclic AMP-responsive element-binding protein 3-like protein 1 [K09048]
* CREB3L4 (107543873): cyclic AMP-responsive element-binding protein 3-like protein 4 [K09048]
* CREB3L2 (107544136): cyclic AMP-responsive element-binding protein 3-like protein 2 isoform X1 [K09048]
* CREB3 (107544933): cyclic AMP-responsive element-binding protein 3 [K09048]
* ZEB1 (107524408): zinc finger E-box-binding homeobox 1 [K09299]
* NKX2-6 (107536081): homeobox protein Nkx-3.1 [K09348]
* E2F2 (107538329): transcription factor E2F2 [K09389]
* ERG (107543298): transcriptional regulator ERG isoform X1 [K09435]
* HSP90B1 (107545155): endoplasmin [K09487]
* TMPRSS2 (107543421): transmembrane protease serine 2 [K09633; EC 3.4.21.122]
* SRD5A2 (107541768): 3-oxo-5-alpha-steroid 4-dehydrogenase 2 [K12344; EC 1.3.1.22]
* IZUMO1R (107532360): sperm-egg fusion protein Juno [K13649]
* 107533671: folate receptor beta-like [K13649]
* FOLR3 (107541157): folate receptor gamma [K13649]
* 107541158: folate receptor alpha-like [K13649]
* FOLH1 (107532373): putative N-acetylated-alpha-linked acidic dipeptidase [K14592; EC 3.4.17.21]
* SLC19A1 (107543059): solute carrier family 19 (folate transporter), member 1 [K14609]
* SLC46A1 (107528773): MFS transporter, PCFT/HCP family, solute carrier family 46 (folate transporter), member 1 [K14613]
* ETV5 (107527311): ETS translocation variant 5 [K15593]
* SPINT1 (107542962): Kunitz-type protease inhibitor 1 [K15619]
* PDGFB (107531241): platelet-derived growth factor subunit B [K17386]
* E2F1 (107527747): transcription factor E2F1 [K17454]
* GSTP1 (107537398): LOW QUALITY PROTEIN: glutathione S-transferase P [K23790; EC 2.5.1.18]
* 107537399: glutathione S-transferase P [K23790; EC 2.5.1.18]

Name of this pathway: Prostate cancer - Miniopterus natalensis (Natal long-fingered bat)
KEGG pathway mna05215
Class: Human Diseases > Cancer: specific types

Prostate cancer constitutes a major health problem in Western countries. It is the most frequently diagnosed cancer among men and the second leading cause of male cancer deaths. The identification of key molecular alterations in prostate-cancer cells implicates carcinogen defenses (GSTP1), growth-factor-signaling pathways (NKX3.1, PTEN, and p27), and androgens (AR) as critical determinants of the phenotype of prostate-cancer cells. Glutathione S-transferases (GSTP1) are detoxifying enzymes. Cells of prostatic intraepithelial neoplasia, devoid of GSTP1, undergo genomic damage mediated by carcinogens. NKX3.1, PTEN, and p27 regulate the growth and survival of prostate cells in the normal prostate. Inadequate levels of PTEN and NKX3.1 lead to a reduction in p27 levels and to increased proliferation and decreased apoptosis. Androgen receptor (AR) is a transcription factor that is normally activated by its androgen ligand. During androgen withdrawal therapy, the AR signal transduction pathway also could be activated by amplification of the AR gene, by AR gene mutations, or by altered activity of AR coactivators. Through these mechanisms, tumor cells lead to the emergence of androgen-independent prostate cancer.
